Pathway: SNARE interactions in vesicular transport - Clavispora lusitaniae CBS 6936
KEGG pathway clus04130
Organism: Clavispora lusitaniae CBS 6936 (Eukaryotes > Fungi > Ascomycetes > Pichiomycetes)
The steps and any description are KEGG's general ones. This genome's genes are matched to them by orthology.
Class: Genetic Information Processing > Folding, sorting and degradation

## Interactions and regulation (reference wiring, genes placed by orthology)
- Key: -> activation, -| inhibition, => induced expression, =| repressed expression, --- binding, -+- dissociation, ..> indirect effect, -/- lost interaction, ... state change.
- A9F13_01g09570 [VAMP4] -> A9F13_04g03498 [STX1B_2_3]
- A9F13_01g09570 [VAMP4] -> the complex of A9F13_08g01232 [STX16] + A9F13_06g03751 [TLG1] + A9F13_01g07975 [VTI1]
- A9F13_04g00539 [YKT6] -> the complex of A9F13_01g07975 [VTI1] + A9F13_01g03201 [STX8]/A9F13_08g01100 [VAM7]
- A9F13_04g03443 [BET1] -> the complex of A9F13_01g04334 [SEC22] + A9F13_07g02332 [GOSR2] + A9F13_04g00308 [STX5]
- A9F13_01g04334 [SEC22] -> the complex of A9F13_11g00605 [SEC20] + A9F13_01g03498 [USE1] + A9F13_01g00979 [STX18]

## Genes
- A9F13_04g03498: putative protein transport protein [K08486]
- A9F13_08g01232: hypothetical protein [K08489]
- A9F13_04g00308: putative T-SNARE syntaxin [K08490]
- A9F13_01g00979: putative syntaxin [K08492]
- A9F13_01g07975: putative v-SNARE protein [K08493]
- A9F13_24g00715: putative golgi SNAP receptor complex member [K08495]
- A9F13_07g02332: putative protein transport protein [K08496]
- A9F13_11g00605: hypothetical protein [K08497]
- A9F13_06g03751: hypothetical protein [K08499]
- A9F13_01g03201: putative syntaxin [K08501]
- A9F13_08g01100: putative vacuolar morphogenesis protein [K08502]
- A9F13_04g03443: putative protein transport protein [K08504]
- A9F13_01g03498: putative SNAP receptor [K08507]
- A9F13_01g09570: putative SNAP receptor [K08513]
- A9F13_08g01408: putative vesicle-associated membrane protein [K08515]
- A9F13_04g00539: hypothetical protein [K08516]
- A9F13_01g04334: putative SNAP receptor [K08517]
